L-leucine biosynthesis in Nonomuraea deserti

Class: Amino-acid biosynthesis. Proteins placed by automatic annotation (unreviewed entries).

Sub-pathway: L-leucine from 3-methyl-2-oxobutanoate
Step 1 of 4: 2-isopropylmalate synthase (EC 2.3.3.13). Genes: leuA (E1292_47290, A0A4R4U6B2), leuA (E1292_41125, A0A4R4UWA7), leuA (E1292_27120, A0A4R4V8E5)
  3-methyl-2-oxobutanoate + acetyl-CoA + H2O = (2S)-2-isopropylmalate + CoA + H(+) [RHEA:21524]
Step 2 of 4: 3-isopropylmalate dehydratase (EC 4.2.1.33). Genes: leuC (E1292_10360, A0A4R4VSU4), leuD (E1292_10365, A0A4R4VSX5)
  (2R,3S)-3-isopropylmalate = (2S)-2-isopropylmalate [RHEA:32287]
Step 4 of 4: branched-chain-amino-acid transaminase (EC 2.6.1.42). Genes: E1292_10230 (A0A4R4VXG1)
  L-valine + 2-oxoglutarate = 3-methyl-2-oxobutanoate + L-glutamate [RHEA:24813]
  L-leucine + 2-oxoglutarate = 4-methyl-2-oxopentanoate + L-glutamate [RHEA:18321]
  L-isoleucine + 2-oxoglutarate = (S)-3-methyl-2-oxopentanoate + L-glutamate [RHEA:24801]
